Nucleotides and nucleic acids in Streptomyces davawensis JCM 4913
Subsystem of EMBL GEMs Streptomyces davawensis JCM 4913, a genome-scale metabolic model of Streptomyces davawensis JCM 4913. It holds 4 reactions and 1 gene.
The model file names no subsystems; reactions are grouped by the subsystem or pathway that their identifiers have in BiGG, VMH, KEGG or MetaCyc, so a group may be only a fragment of its pathway.

1. 3  nucleotidase  3  AMP, EC 3.1.3.6
   H2O + 3'-AMP => Adenosine + Phosphate  (cytosol)
   Genes: WP_015661164.1

2. 3  nucleotidase  3  UMP, EC 3.1.3.6
   H2O + 3'-UMP => Phosphate + Uridine  (cytosol)
   Genes: WP_015661164.1

3. 3  nucleotidase  3  cMP, EC 3.1.3.6
   H2O + 3'-cmp => Cytidine + Phosphate  (cytosol)
   Genes: WP_015661164.1

4. 3  nucleotidase  guanosine 3  phosphate, EC 3.1.3.6
   H2O + 3'-GMP => Guanosine + Phosphate  (cytosol)
   Genes: WP_015661164.1